L-threonine degradation via oxydo-reductase pathway in Pseudidiomarina indica

Class: Amino-acid degradation. Proteins placed by automatic annotation (unreviewed entries).

Sub-pathway: glycine from L-threonine
Step 1 of 2: L-threonine 3-dehydrogenase (EC 1.1.1.103). Genes: tdh (SAMN02927930_01319, A0A1G6CN55)
  L-threonine + NAD(+) = (2S)-2-amino-3-oxobutanoate + NADH + H(+) [RHEA:13161]
Step 2 of 2: glycine C-acetyltransferase (EC 2.3.1.29). Genes: kbl (SAMN02927930_01318, A0A1G6CMT8)
  glycine + acetyl-CoA = (2S)-2-amino-3-oxobutanoate + CoA [RHEA:20736]
